# Pentose phosphate pathway - Candidatus Fermentithermobacillus carboniphilus
KEGG pathway fcz00030
Organism: Candidatus Fermentithermobacillus carboniphilus (Prokaryotes > Bacteria > other Bacillota > Fermentithermobacillus)
Derived from the reference map by orthology, which does not show that the pathway is active here.
Only part of this genome's gene assignments is listed here.
Class: Metabolism > Carbohydrate metabolism

The pentose phosphate pathway is a process of glucose turnover that produces NADPH as reducing equivalents and pentoses as essential parts of nucleotides. There are two different phases in the pathway. One is irreversible oxidative phase in which glucose-6P is converted to ribulose-5P by oxidative decarboxylation, and NADPH is generated. The other is reversible non-oxidative phase in which phosphorylated sugars are interconverted to generate xylulose-5P, ribulose-5P, and ribose-5P. Phosphoribosyl pyrophosphate (PRPP) formed from ribose-5P is an activated compound used in the biosynthesis of histidine and purine/pyrimidine nucleotides. This pathway map also shows the Entner-Doudoroff pathway where 6-P-gluconate is dehydrated and then cleaved into pyruvate and glyceraldehyde-3P.

Pentose phosphate pathway, non-oxidative phase, fructose-6P => ribose-5P (module M00007, complete in this genome):
(1) D-Fructose 6-phosphate + D-Glyceraldehyde 3-phosphate <=> D-Erythrose 4-phosphate + D-Xylulose 5-phosphate (R01067, EC 2.2.1.1). Catalysed by transketolase: IMF26_07715.
(2) D-Erythrose 4-phosphate + D-Fructose 6-phosphate <=> Sedoheptulose 7-phosphate + D-Glyceraldehyde 3-phosphate. Sedoheptulose 7-phosphate + D-Glyceraldehyde 3-phosphate <=> D-Erythrose 4-phosphate + D-Fructose 6-phosphate (R08575, EC 2.2.1.2). Catalysed by transaldolase: fsa (IMF26_07430).
(3) Sedoheptulose 7-phosphate + D-Glyceraldehyde 3-phosphate <=> D-Ribose 5-phosphate + D-Xylulose 5-phosphate (R01641, EC 2.2.1.1). Catalysed by transketolase: IMF26_07715.
(4) D-Xylulose 5-phosphate <=> D-Ribulose 5-phosphate. D-Ribulose 5-phosphate <=> D-Xylulose 5-phosphate (R01529, EC 5.1.3.1). Catalysed by ribulose-phosphate 3-epimerase: rpe (IMF26_10045).
(5) D-Ribulose 5-phosphate <=> D-Ribose 5-phosphate. D-Ribose 5-phosphate <=> D-Ribulose 5-phosphate (R01056, EC 5.3.1.6). Catalysed by ribose 5-phosphate isomerase B: rpiB (IMF26_07475).

Pentose phosphate pathway (Pentose phosphate cycle) (module M00004, partly present):
(1) beta-D-Glucose 6-phosphate => D-Glucono-1,5-lactone 6-phosphate. Reaction R02736 or R10907.
(2) D-Glucono-1,5-lactone 6-phosphate => 6-Phospho-D-gluconate. Reaction R02035.
(3) 6-Phospho-D-gluconate => D-Ribulose 5-phosphate. Reaction R01528 or R10221.
(4) D-Ribulose 5-phosphate <=> D-Xylulose 5-phosphate. Reaction R01529 (rpe), as in step 4 of module M00007.
(5) From the product of step 3: D-Ribulose 5-phosphate <=> D-Ribose 5-phosphate. Reaction R01056 (rpiB), as in step 5 of module M00007.
(6) D-Ribose 5-phosphate + D-Xylulose 5-phosphate <=> Sedoheptulose 7-phosphate + D-Glyceraldehyde 3-phosphate. Reaction R01641 (IMF26_07715), as in step 3 of module M00007.
(7) Sedoheptulose 7-phosphate + D-Glyceraldehyde 3-phosphate <=> D-Erythrose 4-phosphate + D-Fructose 6-phosphate. Reaction R08575 (fsa), as in step 2 of module M00007.
(8) D-Erythrose 4-phosphate + D-Xylulose 5-phosphate <=> D-Fructose 6-phosphate + D-Glyceraldehyde 3-phosphate. Reaction R01067 (IMF26_07715), as in step 1 of module M00007.
(9) D-Fructose 6-phosphate <=> alpha-D-Glucose 6-phosphate. alpha-D-Glucose 6-phosphate <=> D-Fructose 6-phosphate (R13199, EC 5.3.1.9). Catalysed by glucose-6-phosphate isomerase, archaeal: IMF26_07795.
(10) alpha-D-Glucose 6-phosphate <=> beta-D-Glucose 6-phosphate (R02739, EC 5.3.1.9). Catalysed by glucose-6-phosphate isomerase, archaeal: IMF26_07795.

Formaldehyde assimilation, ribulose monophosphate pathway (module M00345, partly present):
(1) D-Ribulose 5-phosphate + Formaldehyde <=> D-arabino-Hex-3-ulose 6-phosphate. Reaction R05338.
(2) D-arabino-Hex-3-ulose 6-phosphate <=> D-Fructose 6-phosphate. Reaction R05339.
(3) D-Fructose 6-phosphate => D-Fructose 1,6-bisphosphate. ATP + D-Fructose 6-phosphate <=> ADP + D-Fructose 1,6-bisphosphate (R00756, EC 2.7.1.11). Catalysed by 6-phosphofructokinase 1: pfkA (IMF26_03070).
(4) D-Fructose 1,6-bisphosphate <=> D-Glyceraldehyde 3-phosphate. D-Fructose 1,6-bisphosphate <=> Glycerone phosphate + D-Glyceraldehyde 3-phosphate (R01068, EC 4.1.2.13). Catalysed by fructose 1,6-bisphosphate aldolase/phosphatase: IMF26_10595; fructose-bisphosphate aldolase, class II: IMF26_04700, IMF26_09105; fructose-bisphosphate aldolase / 2-amino-3,7-dideoxy-D-threo-hept-6-ulosonate synthase: IMF26_04705.

Further reactions:
D-Fructose 1,6-bisphosphate => D-Fructose 6-phosphate. D-Fructose 1,6-bisphosphate + H2O <=> D-Fructose 6-phosphate + Orthophosphate (R00762, EC 3.1.3.11). Catalysed by fructose 1,6-bisphosphate aldolase/phosphatase: IMF26_10595; fructose-1,6-bisphosphatase II: glpX (IMF26_09115).
alpha-D-Glucose 6-phosphate <=> beta-D-Fructose 6-phosphate (R02740, EC 5.3.1.9). Catalysed by glucose-6-phosphate isomerase, archaeal: IMF26_07795.
D-Ribose <=> D-Ribose 5-phosphate. ATP + D-Ribose <=> ADP + D-Ribose 5-phosphate (R01051, EC 2.7.1.15). Catalysed by ribokinase: rbsK (IMF26_01610).
alpha-D-Ribose 1-phosphate <=> D-Ribose 5-phosphate (R01057, EC 5.4.2.2, 5.4.2.7). Catalysed by phosphopentomutase: IMF26_02895, IMF26_04840; phosphomannomutase / phosphoglucomutase: IMF26_00635, IMF26_06530.
2-Deoxy-D-ribose 1-phosphate <=> 2-Deoxy-D-ribose 5-phosphate (R02749, EC 5.4.2.7). Catalysed by phosphopentomutase: IMF26_02895, IMF26_04840.
Deoxyribose <=> 2-Deoxy-D-ribose 5-phosphate. 2-Deoxy-D-ribose 5-phosphate + ADP <=> Deoxyribose + ATP (R02750, EC 2.7.1.15). Catalysed by ribokinase: rbsK.
2-Amino-2-deoxy-D-gluconate => D-Glucosaminate-6-phosphate. 2-Amino-2-deoxy-D-gluconate + Protein N(pi)-phospho-L-histidine <=> D-Glucosaminate-6-phosphate + Protein histidine (R10407, EC 2.7.1.203). Catalysed by D-glucosaminate PTS system EIIA component: IMF26_09080; D-glucosaminate PTS system EIIB component: IMF26_09085; D-glucosaminate PTS system EIID component: IMF26_09095.

Modules complete in this genome:
Pentose phosphate pathway, non-oxidative phase, fructose-6P => ribose-5P (M00007)
